Adenosylcobalamin biosynthesis in Christiangramia fulva

Class: Cofactor biosynthesis. Proteins placed by automatic annotation (unreviewed entries).

Sub-pathway: adenosylcobalamin from cob(II)yrinate a,c-diamide
Step 2 of 7: corrinoid adenosyltransferase (EC 2.5.1.17). Genes: C7S20_10935 (A0A2R3Z621)
  2 cob(II)yrinate a,c diamide + reduced [electron-transfer flavoprotein] + 2 ATP = 2 adenosylcob(III)yrinate a,c-diamide + 2 triphosphate + oxidized [electron-transfer flavoprotein] + 3 H(+) [RHEA:11528]
  2 cob(II)alamin + reduced [electron-transfer flavoprotein] + 2 ATP = 2 adenosylcob(III)alamin + 2 triphosphate + oxidized [electron-transfer flavoprotein] + 3 H(+) [RHEA:28671]
